One subsystem of EMBL GEMs Cycloclasticus pugetii PS 1, a genome-scale metabolic model of Cycloclasticus pugetii PS 1: 4 reactions and 3 genes.
The model file names no subsystems; reactions are grouped by the subsystem or pathway that their identifiers have in BiGG, VMH, KEGG or MetaCyc, so a group may be only a fragment of its pathway.

1. Nicotinate-mononucleotide adenylyltransferase, EC 6.3.5.1
   ATP + Deamino-NAD+ + L-Glutamine + H2O => AMP + L-Glutamate + H+ + Nicotinamide adenine dinucleotide + Diphosphate  (cytosol)
   Genes: WP_020161726.1

2. Nicotinamide ribonucleotide phosphohydrolase, EC 3.1.3.5
   H2O + NMN => Phosphate + N Ribosylnicotinamide C11H15N2O5  (cytosol)
   Genes: WP_015005108.1 or WP_015006327.1

3. Nicotinate D-ribonucleotide synthase (ATP), EC 2.7.1.173
   ATP + Nicotinate D-ribonucleoside => ADP + H+ + Nicotinate D-ribonucleotide  (cytosol)
   Genes: WP_015005108.1 or WP_015006327.1

4. 5'-nucleotidase, EC 3.1.3.5
   H2O + Nicotinate D-ribonucleotide => Phosphate + Nicotinate D-ribonucleoside  (cytosol)

Subsystem: NAD Metabolism